Carbon fixation pathways in prokaryotes - Novosphingobium olei
KEGG pathway nol00720
Organism: Novosphingobium olei (Prokaryotes > Bacteria > Alphaproteobacteria > Novosphingobium)
Genes are placed on KEGG's reference pathway by orthology. The organism may not use every step.
Only part of this genome's gene assignments is listed here.
Class: Metabolism > Energy metabolism

[Reductive citrate cycle (Arnon-Buchanan cycle) (module M00173, partly present)]
Step 1: Acetyl-CoA => Pyruvate. 2 Reduced ferredoxin + Acetyl-CoA + CO2 + 2 H+ <=> 2 Oxidized ferredoxin + Pyruvate + CoA (R01196, EC 1.2.7.11). Catalysed by 2-oxoglutarate/2-oxoacid ferredoxin oxidoreductase subunit alpha: NSDW_14320.
Step 2: Pyruvate => Phosphoenolpyruvate. ATP + Pyruvate + Orthophosphate <=> AMP + Phosphoenolpyruvate + Diphosphate (R00206, EC 2.7.9.1). Catalysed by pyruvate, orthophosphate dikinase: ppdK (NSDW_18910).
Step 3: Phosphoenolpyruvate => Oxaloacetate. Orthophosphate + Oxaloacetate <=> H2O + Phosphoenolpyruvate + CO2 (R00345, EC 4.1.1.31). Catalysed by phosphoenolpyruvate carboxylase: NSDW_17180.
Step 4: Oxaloacetate => (S)-Malate. (S)-Malate + NAD+ <=> Oxaloacetate + NADH + H+ (R00342, EC 1.1.1.37). Catalysed by malate dehydrogenase: mdh (NSDW_07950).
Step 5: (S)-Malate <=> Fumarate. (S)-Malate <=> Fumarate + H2O (R01082, EC 4.2.1.2). Catalysed by fumarate hydratase, class I: NSDW_35290; fumarate hydratase, class II: fumC (NSDW_33450).
Step 6: Fumarate <=> Succinate. Quinone + Succinate <=> Hydroquinone + Fumarate (R02164, EC 1.3.5.1). Catalysed by succinate dehydrogenase flavoprotein subunit: sdhA (NSDW_14220); succinate dehydrogenase iron-sulfur subunit: NSDW_20350; succinate dehydrogenase cytochrome b subunit: sdhC (NSDW_14200); succinate dehydrogenase membrane anchor subunit: sdhD (NSDW_14210).
Step 7: Succinate => Succinyl-CoA. ATP + Succinate + CoA <=> ADP + Orthophosphate + Succinyl-CoA (R00405, EC 6.2.1.5). Catalysed by succinyl-CoA synthetase alpha subunit: sucD (NSDW_36450); succinyl-CoA synthetase beta subunit: sucC (NSDW_36460).
Step 8: Succinyl-CoA => 2-Oxoglutarate. 2 Reduced ferredoxin + Succinyl-CoA + CO2 + 2 H+ <=> 2 Oxidized ferredoxin + 2-Oxoglutarate + CoA (R01197, EC 1.2.7.11, 1.2.7.3). Catalysed by 2-oxoglutarate/2-oxoacid ferredoxin oxidoreductase subunit alpha: NSDW_14320.
Step 9: 2-Oxoglutarate => Isocitrate. Reaction R00267.
Step 10: Isocitrate => cis-Aconitate. Isocitrate <=> cis-Aconitate + H2O (R01900, EC 4.2.1.3). Catalysed by aconitate hydratase A / 2-methylisocitrate dehydratase: acnA (NSDW_01830).
Step 11: cis-Aconitate => Citrate. Citrate <=> cis-Aconitate + H2O (R01325, EC 4.2.1.3). Catalysed by aconitate hydratase A / 2-methylisocitrate dehydratase: acnA.
Step 12: Citrate => (3S)-Citryl-CoA. Reaction R01322.
Step 13: (3S)-Citryl-CoA => Oxaloacetate + Acetyl-CoA. Reaction R00354.

[Further reactions]
Acetyl-CoA => Malonyl-CoA. ATP + Acetyl-CoA + HCO3- <=> ADP + Orthophosphate + Malonyl-CoA (R00742, EC 6.4.1.2). Catalysed by acetyl-CoA carboxylase, biotin carboxylase subunit: accC (NSDW_18600); acetyl-CoA carboxylase carboxyl transferase subunit beta: accD (NSDW_17780); acetyl-CoA carboxylase biotin carboxyl carrier protein: accB (NSDW_18590).
(S)-Methylmalonyl-CoA => (R)-Methylmalonyl-CoA. (R)-Methylmalonyl-CoA <=> (S)-Methylmalonyl-CoA (R02765, EC 5.1.99.1). Catalysed by methylmalonyl-CoA/ethylmalonyl-CoA epimerase: mce (NSDW_36410).
(R)-Methylmalonyl-CoA <=> Succinyl-CoA (R00833, EC 5.4.99.2). Catalysed by methylmalonyl-CoA mutase: scpA (NSDW_36400).
Acetoacetyl-CoA => Acetyl-CoA. 2 Acetyl-CoA <=> CoA + Acetoacetyl-CoA (R00238, EC 2.3.1.9). Catalysed by acetyl-CoA C-acetyltransferase: NSDW_16980, NSDW_36420.
10-Formyltetrahydrofolate => 5,10-Methenyltetrahydrofolate. 5,10-Methenyltetrahydrofolate + H2O <=> 10-Formyltetrahydrofolate + H+ (R01655, EC 3.5.4.9). Catalysed by methylenetetrahydrofolate dehydrogenase (NADP+) / methenyltetrahydrofolate cyclohydrolase: folD (NSDW_00410).
5,10-Methenyltetrahydrofolate => 5,10-Methylenetetrahydrofolate. 5,10-Methylenetetrahydrofolate + NADP+ <=> 5,10-Methenyltetrahydrofolate + NADPH (R01220, EC 1.5.1.5). Catalysed by methylenetetrahydrofolate dehydrogenase (NADP+) / methenyltetrahydrofolate cyclohydrolase: folD.
5,10-Methylenetetrahydrofolate => 5-Methyltetrahydrofolate. 5-Methyltetrahydrofolate + NAD+ <=> 5,10-Methylenetetrahydrofolate + NADH + H+ (R07168, EC 1.5.1.54). Catalysed by methylenetetrahydrofolate reductase (NADH): metF (NSDW_33480).
Acetate => Acetyl-CoA. ATP + Acetate + CoA <=> AMP + Diphosphate + Acetyl-CoA (R00235, EC 6.2.1.1). Catalysed by acetyl-CoA synthetase: acs (NSDW_30410).
